Chloroalkane and chloroalkene degradation - Candidatus Thioglobus sp. NP1
KEGG pathway thin00625
Organism: Candidatus Thioglobus sp. NP1 (Prokaryotes > Bacteria > other Gammaproteobacteria > Thioglobus)
Derived from the reference map by orthology, which does not show that the pathway is active here.
Class: Metabolism > Xenobiotics biodegradation and metabolism

## Reactions
Chloroacetaldehyde => Chloroacetic acid. Chloroacetaldehyde + NAD+ + H2O <=> Chloroacetic acid + NADH + H+ (R05286, EC 1.2.1.3). Catalysed by aldehyde dehydrogenase (NAD+): CRN91_06850, CRN91_05100.
trans-3-Chloroallyl aldehyde => trans-3-Chloroacrylic acid. trans-3-Chloroallyl aldehyde + H2O <=> trans-3-Chloroacrylic acid + 2 H+ (R05237, EC 1.2.1.3). Catalysed by aldehyde dehydrogenase (NAD+): CRN91_06850, CRN91_05100.
cis-3-Chloroallyl aldehyde => cis-3-Chloroacrylic acid. cis-3-Chloroallyl aldehyde + H2O <=> cis-3-Chloroacrylic acid + 2 H+ (R05238, EC 1.2.1.3). Catalysed by aldehyde dehydrogenase (NAD+): CRN91_06850, CRN91_05100.
